# Retrograde endocannabinoid signaling - Macrotis lagotis (bilby)
KEGG pathway mlao04723
Organism: Macrotis lagotis (bilby) (Eukaryotes > Animals > Mammals > other Metatheria)
Genes are placed on KEGG's reference pathway by orthology. The organism may not use every step.
Only part of this genome's gene assignments is listed here.
Class: Organismal Systems > Nervous system

Interactions and regulation (reference wiring, genes placed by orthology):
  L-Glutamate activates GRIA1 group (GRIA1, GRIA2, GRIA3, GRIA4) and GRM5.
  GRM5 activates 141496428 [GNAQ].
  141496428 [GNAQ] activates PLCB4 group (PLCB4, PLCB1, PLCB3, PLCB2).
  PLCB4 group activates Diacylglycerol.
  Diacylglycerol activates PRKCA/PRKCB/PRKCG.
  D-myo-Inositol 1,4,5-trisphosphate activates ITPR1/ITPR2.
  Calcium cation activates PRKCA/PRKCB/PRKCG.
  2-Arachidonoylglycerol activates CNR1.
  CNR1 activates GNAI3 group (GNAI3, GNAI1, GNAI2, GNAO1, GNB1, GNB2, GNB5, GNG3, GNG4, GNG5, GNG7, GNG8, GNG10, GNG12, GNG13, GNGT1, GNGT2, 141495117 [GNG11]).
  GNAI3 group activates KCNJ3 group (KCNJ3, KCNJ6, KCNJ9, KCNJ5) and MAPK3 group (MAPK3, MAPK1, MAPK9, MAPK10, MAPK8, MAPK11, MAPK12, MAPK13, MAPK14).
  GNAI3 group inhibits CACNA1A/CACNA1B and ADCY1 group (ADCY1, ADCY2, ADCY3, ADCY4, ADCY5, ADCY6, ADCY7, ADCY8, ADCY9).
  Anandamide activates CNR1.
  ADCY1 group activates 3',5'-Cyclic AMP.
  3',5'-Cyclic AMP activates PRKACA/PRKACB/141500013 [PKA].
  2-Arachidonoylglycerol is linked to CNR1 (relation type not given).
  CNR1 is linked to GNAI3 group (relation type not given).
  GNAI3 group is linked to ADCY1 group (relation type not given).
  ADCY1 group is linked to 3',5'-Cyclic AMP (relation type not given).
  3',5'-Cyclic AMP is linked to PRKACA/PRKACB/141500013 [PKA] (relation type not given).
  PRKACA/PRKACB/141500013 [PKA] inhibits NDUFV1 group (NDUFV1, NDUFV2, NDUFV3, NDUFA1, NDUFA2, NDUFA3, COXFA4, COXFA4L2, NDUFA5, NDUFA6, NDUFA7, NDUFA8, NDUFA9, NDUFA10, NDUFAB1, NDUFA11, NDUFA12, NDUFA13, NDUFB2, NDUFB3, NDUFB4, NDUFB5, NDUFB7, NDUFB8, NDUFB9, NDUFB10, NDUFB11, NDUFS1, NDUFS2, NDUFS3, NDUFS4, NDUFS5, NDUFS6, NDUFS7, NDUFS8, NDUFC2, 141506892 [NDUFA3], 141521325 [NDUFA4], 141511124 [NDUFA5]).
  Anandamide is linked to CNR1 (relation type not given).

Genes:
  MGLL (141496183): acylglycerol lipase [K01054; EC 3.1.1.23]
  PRKCA (141514180): classical protein kinase C alpha type [K02677; EC 2.7.11.13]
  NDUFS1 (141491027): NADH dehydrogenase (ubiquinone) Fe-S protein 1 [K03934; EC 7.1.1.2]
  NDUFS2 (141488233): NADH dehydrogenase (ubiquinone) Fe-S protein 2 [K03935; EC 7.1.1.2]
  NDUFS3 (141518529): NADH dehydrogenase (ubiquinone) Fe-S protein 3 [K03936; EC 7.1.1.2]
  NDUFS4 (141500739): NADH dehydrogenase (ubiquinone) Fe-S protein 4 [K03937]
  NDUFS5 (141508737): NADH dehydrogenase (ubiquinone) Fe-S protein 5 [K03938]
  NDUFS6 (141502999): NADH dehydrogenase (ubiquinone) Fe-S protein 6 [K03939]
  NDUFS7 (141500958): NADH dehydrogenase (ubiquinone) Fe-S protein 7 [K03940; EC 7.1.1.2]
  NDUFS8 (141518673): NADH dehydrogenase (ubiquinone) Fe-S protein 8 [K03941; EC 7.1.1.2]
  NDUFV1 (141516617): NADH dehydrogenase (ubiquinone) flavoprotein 1 [K03942; EC 7.1.1.2]
  NDUFV2 (141498434): NADH dehydrogenase (ubiquinone) flavoprotein 2 [K03943; EC 7.1.1.2]
  NDUFV3 (141506807): NADH dehydrogenase (ubiquinone) flavoprotein 3 [K03944]
  NDUFA1 (141498250): NADH dehydrogenase (ubiquinone) 1 alpha subcomplex subunit 1 [K03945]
  NDUFA2 (141506259): NADH dehydrogenase (ubiquinone) 1 alpha subcomplex subunit 2 [K03946]
  141506892: NADH dehydrogenase (ubiquinone) 1 alpha subcomplex subunit 3 [K03947]
  NDUFA3 (141509948): NADH dehydrogenase (ubiquinone) 1 alpha subcomplex subunit 3 [K03947]
  COXFA4 (141494315): NADH dehydrogenase (ubiquinone) 1 alpha subcomplex subunit 4 [K03948]
  COXFA4L2 (141515057): NADH dehydrogenase (ubiquinone) 1 alpha subcomplex subunit 4 [K03948]
  141521325: NADH dehydrogenase (ubiquinone) 1 alpha subcomplex subunit 4 [K03948]
  NDUFA5 (141492999): NADH dehydrogenase (ubiquinone) 1 alpha subcomplex subunit 5 [K03949]
  141511124: NADH dehydrogenase (ubiquinone) 1 alpha subcomplex subunit 5 [K03949]
  NDUFA6 (141515472): NADH dehydrogenase (ubiquinone) 1 alpha subcomplex subunit 6 [K03950]
  NDUFA7 (141501226): NADH dehydrogenase (ubiquinone) 1 alpha subcomplex subunit 7 [K03951]
  NDUFA8 (141505648): NADH dehydrogenase (ubiquinone) 1 alpha subcomplex subunit 8 [K03952]
  NDUFA9 (141493371): NADH dehydrogenase (ubiquinone) 1 alpha subcomplex subunit 9 [K03953]
  NDUFA10 (141489136): NADH dehydrogenase (ubiquinone) 1 alpha subcomplex subunit 10 [K03954]
  NDUFAB1 (141495477): NADH dehydrogenase (ubiquinone) 1 alpha/beta subcomplex 1, acyl-carrier protein [K03955]
  NDUFA11 (141500556): NADH dehydrogenase (ubiquinone) 1 alpha subcomplex subunit 11 [K03956]
  NDUFB2 (141492859): NADH dehydrogenase (ubiquinone) 1 beta subcomplex subunit 2 [K03958]
  NDUFB3 (141491081): NADH dehydrogenase (ubiquinone) 1 beta subcomplex subunit 3 [K03959]
  NDUFB4 (141507180): NADH dehydrogenase (ubiquinone) 1 beta subcomplex subunit 4 [K03960]
  NDUFB5 (141490753): NADH dehydrogenase (ubiquinone) 1 beta subcomplex subunit 5 [K03961]
  NDUFB7 (141500461): NADH dehydrogenase (ubiquinone) 1 beta subcomplex subunit 7 [K03963]
  NDUFB8 (141521392): NADH dehydrogenase (ubiquinone) 1 beta subcomplex subunit 8 [K03964]
  NDUFB9 (141498465): NADH dehydrogenase (ubiquinone) 1 beta subcomplex subunit 9 [K03965]
  NDUFB10 (141495641): NADH dehydrogenase (ubiquinone) 1 beta subcomplex subunit 10 [K03966]
  NDUFC2 (141508392): NADH dehydrogenase (ubiquinone) 1 subunit C2 [K03968]
  CNR1 (141487676): cannabinoid receptor 1 [K04277]
  CACNA1A (141500406): voltage-dependent calcium channel P/Q type alpha-1A [K04344]
  141500013: protein kinase A [K04345; EC 2.7.11.11]
  PRKACA (141500440): protein kinase A [K04345; EC 2.7.11.11]
  PRKACB (141512685): protein kinase A [K04345; EC 2.7.11.11]
  GNG12 (141512350): guanine nucleotide-binding protein G(I)/G(S)/G(O) subunit gamma-12 [K04347]
  MAPK3 (141495705): mitogen-activated protein kinase 1/3 [K04371; EC 2.7.11.24]
  MAPK1 (141502056): mitogen-activated protein kinase 1/3 [K04371; EC 2.7.11.24]
  MAPK9 (141505911): mitogen-activated protein kinase 8/9/10 (c-Jun N-terminal kinase) [K04440; EC 2.7.11.24]
  MAPK10 (141517534): mitogen-activated protein kinase 8/9/10 (c-Jun N-terminal kinase) [K04440; EC 2.7.11.24]
  MAPK8 (141521017): mitogen-activated protein kinase 8/9/10 (c-Jun N-terminal kinase) [K04440; EC 2.7.11.24]
  MAPK11 (141515526): p38 MAP kinase [K04441; EC 2.7.11.24]
  MAPK12 (141515527): p38 MAP kinase [K04441; EC 2.7.11.24]
  MAPK13 (141523336): p38 MAP kinase [K04441; EC 2.7.11.24]
  MAPK14 (141523339): p38 MAP kinase [K04441; EC 2.7.11.24]
  GNAO1 (141505443): guanine nucleotide-binding protein G(o) subunit alpha [K04534]
  GNB1 (141509290): guanine nucleotide-binding protein G(I)/G(S)/G(T) subunit beta-1 [K04536]
  GNB2 (141514483): guanine nucleotide-binding protein G(I)/G(S)/G(T) subunit beta-2 [K04537]
  GNB5 (141521774): guanine nucleotide-binding protein subunit beta-5 [K04539]
  GNG3 (141518894): guanine nucleotide-binding protein G(I)/G(S)/G(O) subunit gamma-3 [K04540]
  GNG4 (141511204): guanine nucleotide-binding protein G(I)/G(S)/G(O) subunit gamma-4 [K04541]
  GNG5 (141512681): guanine nucleotide-binding protein G(I)/G(S)/G(O) subunit gamma-5 [K04542]
  GNG7 (141500981): guanine nucleotide-binding protein G(I)/G(S)/G(O) subunit gamma-7 [K04543]
  GNG8 (141491908): guanine nucleotide-binding protein G(I)/G(S)/G(O) subunit gamma-8 [K04544]
  GNG10 (141501789): guanine nucleotide-binding protein G(I)/G(S)/G(O) subunit gamma-10 [K04545]
  141495117: guanine nucleotide-binding protein G(I)/G(S)/G(O) subunit gamma-11 [K04546]
  GNG13 (141495595): guanine nucleotide-binding protein G(I)/G(S)/G(O) subunit gamma-13 [K04547]
  GNGT1 (141495116): guanine nucleotide-binding protein G(T) subunit gamma-T1 [K04548]
  GNGT2 (141513912): guanine nucleotide-binding protein G(I)/G(S)/G(O) subunit gamma-T2 [K04549]
  GRM5 (141508449): metabotropic glutamate receptor 5 [K04604]
  GNAI3 (141488353): guanine nucleotide-binding protein G(i) subunit alpha [K04630]
  GNAI1 (141493117): guanine nucleotide-binding protein G(i) subunit alpha [K04630]
  GNAI2 (141496010): guanine nucleotide-binding protein G(i) subunit alpha [K04630]
  141496428: guanine nucleotide-binding protein G(q) subunit alpha [K04634]
  CACNA1B (141505054): voltage-dependent calcium channel N type alpha-1B [K04849]
  CACNA1C (141493517): voltage-dependent calcium channel L type alpha-1C [K04850]
  CACNA1D (141496630): voltage-dependent calcium channel L type alpha-1D [K04851]
  CACNA1F (141498713): voltage-dependent calcium channel L type alpha-1F [K04853]
  CACNA1S (141512947): voltage-dependent calcium channel L type alpha-1S [K04857]
  ITPR1 (141496290): inositol 1,4,5-triphosphate receptor type 1 [K04958]
  ITPR2 (141494213): inositol 1,4,5-triphosphate receptor type 2 [K04959]
  KCNJ3 (141507878): potassium inwardly-rectifying channel subfamily J member 3 [K04997]
  KCNJ5 (141508063): potassium inwardly-rectifying channel subfamily J member 5 [K04999]
  KCNJ6 (141520663): potassium inwardly-rectifying channel subfamily J member 6 [K05000]
  KCNJ9 (141511223): potassium inwardly-rectifying channel subfamily J member 9 [K05002]
  GABRA3 (141497671): gamma-aminobutyric acid receptor subunit alpha [K05175]
  GABRA4 (141516317): gamma-aminobutyric acid receptor subunit alpha [K05175]
  GABRA2 (141516319): gamma-aminobutyric acid receptor subunit alpha [K05175]
  GABRA1 (141518199): gamma-aminobutyric acid receptor subunit alpha [K05175]
  GABRA6 (141518212): gamma-aminobutyric acid receptor subunit alpha [K05175]
  GABRA5 (141520134): gamma-aminobutyric acid receptor subunit alpha [K05175]
  GABRB3 (141506717): gamma-aminobutyric acid receptor subunit beta [K05181]
  GABRB1 (141516316): gamma-aminobutyric acid receptor subunit beta [K05181]
  GABRB2 (141518220): gamma-aminobutyric acid receptor subunit beta [K05181]
  GABRD (141491483): gamma-aminobutyric acid receptor subunit delta [K05184]
  GABRE (141497251): gamma-aminobutyric acid receptor subunit epsilon [K05185]
  GABRG2 (141518166): gamma-aminobutyric acid receptor subunit gamma [K05186]
  GABRG3 (141520111): gamma-aminobutyric acid receptor subunit gamma [K05186]
  GABRP (141506032): gamma-aminobutyric acid receptor subunit pi [K05189]
  GABRR1 (141487682): gamma-aminobutyric acid receptor subunit rho [K05190]
  GABRR2 (141487686): gamma-aminobutyric acid receptor subunit rho [K05190]
  GABRQ (141499752): gamma-aminobutyric acid receptor subunit theta [K05192]
  GRIA1 (141506110): glutamate receptor 1 [K05197]
  GRIA2 (141517748): glutamate receptor 2 [K05198]
  GRIA3 (141498450): glutamate receptor 3 [K05199]
  GRIA4 (141508195): glutamate receptor 4 [K05200]
  PLCB4 (141504452): phosphatidylinositol phospholipase C, beta [K05858; EC 3.1.4.11]
  PLCB1 (141504455): phosphatidylinositol phospholipase C, beta [K05858; EC 3.1.4.11]
  PLCB3 (141518832): phosphatidylinositol phospholipase C, beta [K05858; EC 3.1.4.11]
  PLCB2 (141522028): phosphatidylinositol phospholipase C, beta [K05858; EC 3.1.4.11]
  ADCY1 (141496106): adenylate cyclase 1 [K08041; EC 4.6.1.1]
  ADCY2 (141496820): adenylate cyclase 2 [K08042; EC 4.6.1.1]
  ADCY3 (141504742): adenylate cyclase 3 [K08043; EC 4.6.1.1]
  ADCY4 (141521833): adenylate cyclase 4 [K08044; EC 4.6.1.1]
  ADCY5 (141507221): adenylate cyclase 5 [K08045; EC 4.6.1.1]
  ADCY6 (141514886): adenylate cyclase 6 [K08046; EC 4.6.1.1]
  ADCY7 (141505487): adenylate cyclase 7 [K08047; EC 4.6.1.1]
  ADCY8 (141499688): adenylate cyclase 8 [K08048; EC 4.6.1.1]
  ADCY9 (141495487): adenylate cyclase 9 [K08049; EC 4.6.1.1]
  NDUFB11 (141507284): NADH dehydrogenase (ubiquinone) 1 beta subcomplex subunit 11 [K11351]
  NDUFA12 (141515209): NADH dehydrogenase (ubiquinone) 1 alpha subcomplex subunit 12 [K11352]
  NDUFA13 (141500767): NADH dehydrogenase (ubiquinone) 1 alpha subcomplex subunit 13 [K11353]
  PTGS2 (141512902): prostaglandin-endoperoxide synthase 2 [K11987; EC 1.14.99.1]
  SLC17A7 (141509911): MFS transporter, ACS family, solute carrier family 17 (sodium-dependent inorganic phosphate cotransporter), member 6/7/8 [K12302]
  SLC17A8 (141512254): MFS transporter, ACS family, solute carrier family 17 (sodium-dependent inorganic phosphate cotransporter), member 6/7/8 [K12302]
  SLC17A6 (141516517): MFS transporter, ACS family, solute carrier family 17 (sodium-dependent inorganic phosphate cotransporter), member 6/7/8 [K12302]
  ABHD6 (141496370): abhydrolase domain-containing protein 6 [K13700; EC 3.1.1.23]
  DAGLB (141498517): sn1-specific diacylglycerol lipase [K13806; EC 3.1.1.116]
  DAGLA (141518927): sn1-specific diacylglycerol lipase [K13806; EC 3.1.1.116]
  SLC32A1 (141517745): solute carrier family 32 (vesicular inhibitory amino acid transporter) [K15015]
  PRKCB (141495469): classical protein kinase C beta type [K19662; EC 2.7.11.13]
  PRKCG (141509944): classical protein kinase C gamma type [K19663; EC 2.7.11.13]
